Organism: Pisum sativum
Source: MapMan bin assignment (PLAZA 5.0)

Initiation (6):
Psat2g046160, Psat4g186400, Psat5g056440, Psat5g096280, Psat6g158560, Psat7g113640

Double strand break initiation (11):
Psat2g094320, Psat1g121120, Psat2g008560, Psat4g050240, Psat4g155800, Psat2g183760, Psat6g243000, Psat2g104680, Psat0s3930g0120, Psat5g153840, Psat0s1368g0040

Double strand break processing (5):
Psat4g148560 Psat1g023160 Psat2g048560 Psat5g100040 Psat2g184560

DNA strand exchange (15):
Psat6g203440, Psat1g048880, Psat1g132720, Psat2g142080, Psat3g032240, Psat0s312g0040, Psat2g093000, Psat6g007800, Psat1g024320, Psat5g101280, Psat3g176360, Psat5g275120, Psat7g230880, Psat6g007840, Psat4g047800

Crossover (27):
Psat1g020920, Psat3g188160, Psat1g085760, Psat3g100880, Psat0s3496g0160, Psat2g176640, Psat0s4093g0040, Psat1g126760, Psat5g060640, Psat6g170280, Psat2g148040, Psat4g157000, Psat5g118240, Psat2g012000, Psat0s3169g0040, Psat3g112440, Psat4g062040, Psat3g064520, Psat3g114520, Psat5g213680, Psat0s2227g0080, Psat7g049960, Psat7g037120, Psat0s1585g0040, Psat5g055240,
Psat2g073040, Psat1g222120

Exit (2):
Psat1g166720, Psat4g101920

MapMan bin: Cell cycle organisation > mitosis and meiosis > meiotic recombination
Identifier: 13.3.5
Parent bin: Cell cycle organisation > mitosis and meiosis
Child terms with annotated genes: Cell cycle organisation > mitosis and meiosis > meiotic recombination > meiotic initiation (6); Cell cycle organisation > mitosis and meiosis > meiotic recombination > meiotic double strand break initiation (11); Cell cycle organisation > mitosis and meiosis > meiotic recombination > meiotic double strand break processing (5); Cell cycle organisation > mitosis and meiosis > meiotic recombination > DNA strand exchange (15); Cell cycle organisation > mitosis and meiosis > meiotic recombination > meiotic crossover (27); Cell cycle organisation > mitosis and meiosis > meiotic recombination > meiotic exit (2)
